Organism: Mycolicibacterium chitae. Proteins placed by automatic annotation (unreviewed entries).

Sub-pathway: CoA from (R)-pantothenate
Step 1 of 5: pantothenate kinase (EC 2.7.1.33). Genes: coaX (NCTC10485_00381, A0A448HXV8), coaA (NCTC10485_01018, A0A448I1M8)
  (R)-pantothenate + ATP = (R)-4'-phosphopantothenate + ADP + H(+) [RHEA:16373]
Step 3 of 5: phosphopantothenoylcysteine decarboxylase (EC 4.1.1.36); phosphopantothenate--cysteine ligase (CTP) (EC 6.3.2.5). Genes: coaBC (NCTC10485_02681, A0A3S5EIF8)
  N-[(R)-4-phosphopantothenoyl]-L-cysteine + H(+) = (R)-4'-phosphopantetheine + CO2 [RHEA:16793]
  (R)-4'-phosphopantothenate + L-cysteine + CTP = N-[(R)-4-phosphopantothenoyl]-L-cysteine + CMP + diphosphate + H(+) [RHEA:19397]
Step 4 of 5: pantetheine-phosphate adenylyltransferase (EC 2.7.7.3). Genes: coaD (NCTC10485_03046, A0A3S4SAH6)
  (R)-4'-phosphopantetheine + ATP + H(+) = 3'-dephospho-CoA + diphosphate [RHEA:19801]
Step 5 of 5: dephospho-CoA kinase (EC 2.7.1.24). Genes: coaE (NCTC10485_02047, A0A448I5X1)
  3'-dephospho-CoA + ATP = ADP + CoA + H(+) [RHEA:18245]

Pathway: coenzyme A biosynthesis (cofactor biosynthesis) in Mycolicibacterium chitae.
